A KEGG organism pathway
Organism: Aerococcus mictus (Prokaryotes > Bacteria > Bacilli > Aerococcus)
Derived from the reference map by orthology, which does not show that the pathway is active here.
Only part of this genome's gene assignments is listed here.

[Genes]
  secA (DBT49_0001285): preprotein translocase subunit SecA [K03070; EC 7.4.2.8]
  secA2 (DBT49_0006540): accessory Sec system translocase SecA2 [K03070; EC 7.4.2.8]
  secE (DBT49_0008350): preprotein translocase subunit SecE [K03073]
  secG (DBT49_0004300): preprotein translocase subunit SecG [K03075]
  secY2 (DBT49_0006560): preprotein translocase subunit SecY [K03076]
  secY (DBT49_0007670): preprotein translocase subunit SecY [K03076]
  lepB (DBT49_0005075): signal peptidase I [K03100; EC 3.4.21.89]
  lspA (DBT49_0004780): signal peptidase II [K03101; EC 3.4.23.36]
  ffh (DBT49_0002815): signal recognition particle protein [K03106; EC 3.6.5.4]
  ftsY (DBT49_0002805): fused signal recognition particle receptor [K03110]
  yajC (DBT49_0002960): preprotein translocase subunit YajC [K03210]
  yidC (DBT49_0003535): YidC/Oxa1 family membrane protein insertase [K03217]
  yidC (DBT49_0009680): YidC/Oxa1 family membrane protein insertase [K03217]

This pathway is Protein export - Aerococcus mictus.
KEGG pathway amit03060
Class: Genetic Information Processing > Folding, sorting and degradation
